# Pentose phosphate pathway - Streptococcus pseudopneumoniae
KEGG pathway std00030
Organism: Streptococcus pseudopneumoniae (Prokaryotes > Bacteria > Bacilli > Streptococcus)
Derived from the reference map by orthology, which does not show that the pathway is active here.
Class: Metabolism > Carbohydrate metabolism

The pentose phosphate pathway is a process of glucose turnover that produces NADPH as reducing equivalents and pentoses as essential parts of nucleotides. There are two different phases in the pathway. One is irreversible oxidative phase in which glucose-6P is converted to ribulose-5P by oxidative decarboxylation, and NADPH is generated. The other is reversible non-oxidative phase in which phosphorylated sugars are interconverted to generate xylulose-5P, ribulose-5P, and ribose-5P. Phosphoribosyl pyrophosphate (PRPP) formed from ribose-5P is an activated compound used in the biosynthesis of histidine and purine/pyrimidine nucleotides. This pathway map also shows the Entner-Doudoroff pathway where 6-P-gluconate is dehydrated and then cleaved into pyruvate and glyceraldehyde-3P.

Pentose phosphate pathway, oxidative phase, glucose-6P => ribulose-5P (module M00006, complete in this genome)
(1) beta-D-Glucose 6-phosphate => D-Glucono-1,5-lactone 6-phosphate. beta-D-Glucose 6-phosphate + NADP+ <=> D-Glucono-1,5-lactone 6-phosphate + NADPH + H+ (R02736, EC 1.1.1.363, 1.1.1.49). Catalysed by glucose-6-phosphate 1-dehydrogenase: SPPN_06055. Alternatively: beta-D-Glucose 6-phosphate + NAD+ <=> D-Glucono-1,5-lactone 6-phosphate + NADH + H+ (R10907, EC 1.1.1.363). Catalysed by glucose-6-phosphate 1-dehydrogenase: SPPN_06055.
(2) D-Glucono-1,5-lactone 6-phosphate => 6-Phospho-D-gluconate. D-Glucono-1,5-lactone 6-phosphate + H2O <=> 6-Phospho-D-gluconate (R02035, EC 3.1.1.31). Catalysed by 6-phosphogluconolactonase: SPPN_07375.
(3) 6-Phospho-D-gluconate => D-Ribulose 5-phosphate. 6-Phospho-D-gluconate + NADP+ <=> D-Ribulose 5-phosphate + CO2 + NADPH + H+ (R01528, EC 1.1.1.44). Catalysed by 6-phosphogluconate dehydrogenase: SPPN_02220. Alternatively: 6-Phospho-D-gluconate + NAD+ <=> D-Ribulose 5-phosphate + CO2 + NADH + H+ (R10221, EC 1.1.1.343). Catalysed by 6-phosphogluconate dehydrogenase: SPPN_02220.

Pentose phosphate pathway (Pentose phosphate cycle) (module M00004, partly present)
(1) beta-D-Glucose 6-phosphate => D-Glucono-1,5-lactone 6-phosphate. Reaction R02736 (SPPN_06055), as in step 1 of module M00006. Alternatively: Reaction R10907 (SPPN_06055), as in step 1 of module M00006.
(2) D-Glucono-1,5-lactone 6-phosphate => 6-Phospho-D-gluconate. Reaction R02035 (SPPN_07375), as in step 2 of module M00006.
(3) 6-Phospho-D-gluconate => D-Ribulose 5-phosphate. Reaction R01528 (SPPN_02220), as in step 3 of module M00006. Alternatively: Reaction R10221 (SPPN_02220), as in step 3 of module M00006.
(4) D-Ribulose 5-phosphate <=> D-Xylulose 5-phosphate (R01529, EC 5.1.3.1). Catalysed by ribulose-phosphate 3-epimerase: SPPN_10170.
(5) From the product of step 3: D-Ribulose 5-phosphate <=> D-Ribose 5-phosphate. D-Ribose 5-phosphate <=> D-Ribulose 5-phosphate (R01056, EC 5.3.1.6). Catalysed by ribose 5-phosphate isomerase A: SPPN_04200.
(6) D-Ribose 5-phosphate + D-Xylulose 5-phosphate <=> Sedoheptulose 7-phosphate + D-Glyceraldehyde 3-phosphate. Sedoheptulose 7-phosphate + D-Glyceraldehyde 3-phosphate <=> D-Ribose 5-phosphate + D-Xylulose 5-phosphate (R01641, EC 2.2.1.1). Catalysed by transketolase: SPPN_10380, SPPN_10825, SPPN_10830.
(7) Sedoheptulose 7-phosphate + D-Glyceraldehyde 3-phosphate <=> D-Erythrose 4-phosphate + D-Fructose 6-phosphate. Reaction R08575. No gene is listed for this step.
(8) D-Erythrose 4-phosphate + D-Xylulose 5-phosphate <=> D-Fructose 6-phosphate + D-Glyceraldehyde 3-phosphate. D-Fructose 6-phosphate + D-Glyceraldehyde 3-phosphate <=> D-Erythrose 4-phosphate + D-Xylulose 5-phosphate (R01067, EC 2.2.1.1). Catalysed by transketolase: SPPN_10380, SPPN_10825, SPPN_10830.
(9) D-Fructose 6-phosphate <=> alpha-D-Glucose 6-phosphate. alpha-D-Glucose 6-phosphate <=> D-Fructose 6-phosphate (R13199, EC 5.3.1.9). Catalysed by glucose-6-phosphate isomerase: pgi (SPPN_10515).
(10) alpha-D-Glucose 6-phosphate <=> beta-D-Glucose 6-phosphate (R02739, EC 5.3.1.9). Catalysed by glucose-6-phosphate isomerase: pgi.

Formaldehyde assimilation, ribulose monophosphate pathway (module M00345, partly present)
(1) D-Ribulose 5-phosphate + Formaldehyde <=> D-arabino-Hex-3-ulose 6-phosphate. Reaction R05338. No gene is listed for this step.
(2) D-arabino-Hex-3-ulose 6-phosphate <=> D-Fructose 6-phosphate. Reaction R05339. No gene is listed for this step.
(3) D-Fructose 6-phosphate => D-Fructose 1,6-bisphosphate. ATP + D-Fructose 6-phosphate <=> ADP + D-Fructose 1,6-bisphosphate (R00756, EC 2.7.1.11). Catalysed by 6-phosphofructokinase 1: SPPN_04535.
(4) D-Fructose 1,6-bisphosphate <=> D-Glyceraldehyde 3-phosphate. D-Fructose 1,6-bisphosphate <=> Glycerone phosphate + D-Glyceraldehyde 3-phosphate (R01068, EC 4.1.2.13). Catalysed by fructose-bisphosphate aldolase, class II: SPPN_03200.

Further reactions
* D-Ribose 5-phosphate <=> 5-Phospho-alpha-D-ribose 1-diphosphate. ATP + D-Ribose 5-phosphate <=> AMP + 5-Phospho-alpha-D-ribose 1-diphosphate (R01049, EC 2.7.6.1). Catalysed by ribose-phosphate pyrophosphokinase: SPPN_00505, SPPN_05290.
* alpha-D-Glucose 6-phosphate <=> beta-D-Fructose 6-phosphate (R02740, EC 5.3.1.9). Catalysed by glucose-6-phosphate isomerase: pgi.
* D-Ribose <=> D-Ribose 5-phosphate. ATP + D-Ribose <=> ADP + D-Ribose 5-phosphate (R01051, EC 2.7.1.15). Catalysed by ribokinase: SPPN_06010.
* alpha-D-Ribose 1-phosphate <=> D-Ribose 5-phosphate (R01057, EC 5.4.2.2, 5.4.2.7). Catalysed by phosphoglucomutase: SPPN_07340; phosphopentomutase: SPPN_04205.
* 2-Deoxy-D-ribose 1-phosphate <=> 2-Deoxy-D-ribose 5-phosphate (R02749, EC 5.4.2.7). Catalysed by phosphopentomutase: SPPN_04205.
* 2-Deoxy-D-ribose 5-phosphate <=> D-Glyceraldehyde 3-phosphate. 2-Deoxy-D-ribose 5-phosphate <=> D-Glyceraldehyde 3-phosphate + Acetaldehyde (R01066, EC 4.1.2.4). Catalysed by deoxyribose-phosphate aldolase: SPPN_04260.
* Deoxyribose <=> 2-Deoxy-D-ribose 5-phosphate. 2-Deoxy-D-ribose 5-phosphate + ADP <=> Deoxyribose + ATP (R02750, EC 2.7.1.15). Catalysed by ribokinase: SPPN_06010.

Compounds on the reference map, across all species
Pyruvate; D-Glucose; D-Fructose 6-phosphate; D-Ribose 5-phosphate; D-Glyceraldehyde 3-phosphate; 5-Phospho-alpha-D-ribose 1-diphosphate; D-Ribose; 3-Phospho-D-glycerate; D-Glucono-1,5-lactone; D-Ribulose 5-phosphate; 2-Dehydro-3-deoxy-D-gluconate; beta-D-Glucose; D-Xylulose 5-phosphate; D-Gluconic acid; D-Glycerate; D-Erythrose 4-phosphate; 6-Phospho-D-gluconate; D-Fructose 1,6-bisphosphate; D-Glyceraldehyde; alpha-D-Ribose 1-phosphate; 2-Phospho-D-glycerate; alpha-D-Glucose 6-phosphate; 2-Deoxy-D-ribose 1-phosphate; 2-Deoxy-D-ribose 5-phosphate; D-Ribose 1,5-bisphosphate; beta-D-Glucose 6-phosphate; D-Ribulose 1,5-bisphosphate; 6-Phospho-2-dehydro-D-gluconate; D-Glucono-1,5-lactone 6-phosphate; Deoxyribose; Sedoheptulose; 2-Amino-2-deoxy-D-gluconate; 2-Dehydro-3-deoxy-6-phospho-D-gluconate; Sedoheptulose 7-phosphate; D-arabino-Hex-3-ulose 6-phosphate; 2-Keto-D-gluconic acid; D-Glucosaminate-6-phosphate

Modules complete in this genome
* PRPP biosynthesis, ribose-5P => PRPP (M00005)
* Pentose phosphate pathway, oxidative phase, glucose-6P => ribulose-5P (M00006)

Related pathways
* Glycolysis / Gluconeogenesis; Pentose and glucuronate interconversions; Galactose metabolism; Purine metabolism; Pyrimidine metabolism; Glyoxylate and dicarboxylate metabolism; Vitamin B6 metabolism
